UDP-N-acetyl-alpha-D-glucosamine biosynthesis in Halorhabdus utahensis DSM 12940

Class: Nucleotide-sugar biosynthesis. Proteins placed by automatic annotation (unreviewed entries).

Sub-pathway: UDP-N-acetyl-alpha-D-glucosamine from N-acetyl-alpha-D-glucosamine 1-phosphate
Step 1 of 1: UDP-N-acetylglucosamine diphosphorylase (EC 2.7.7.23); glucosamine-1-phosphate N-acetyltransferase (EC 2.3.1.157). Genes: Huta_2917 (C7NR86)
  N-acetyl-alpha-D-glucosamine 1-phosphate + UTP + H(+) = UDP-N-acetyl-alpha-D-glucosamine + diphosphate [RHEA:13509]
  alpha-D-glucosamine 1-phosphate + acetyl-CoA = N-acetyl-alpha-D-glucosamine 1-phosphate + CoA + H(+) [RHEA:13725]
